Organism: Gluconacetobacter asukensis. Proteins placed by automatic annotation (unreviewed entries).

Member: 6-carboxytetrahydropterin synthase (EC 4.1.2.50). Genes: HLH35_09185 (A0A7W4J092)
  7,8-dihydroneopterin 3'-triphosphate + H2O = 6-carboxy-5,6,7,8-tetrahydropterin + triphosphate + acetaldehyde + 2 H(+) [RHEA:27966]
Member: 7-carboxy-7-deazaguanine synthase (EC 4.3.99.3). Genes: queE (HLH35_09195, A0A7W4J059)
  6-carboxy-5,6,7,8-tetrahydropterin + H(+) = 7-carboxy-7-carbaguanine + NH4(+) [RHEA:27974]
Member: 7-cyano-7-deazaguanine synthase (EC 6.3.4.20). Genes: queC (HLH35_09190, A0A7W4J0P8)
  7-carboxy-7-carbaguanine + NH4(+) + 2 ATP = 7-cyano-7-carbaguanine + 2 AMP + 2 diphosphate + 2 H(+) [RHEA:27982]

Pathway: 7-cyano-7-deazaguanine biosynthesis (purine metabolism) in Gluconacetobacter asukensis.
